Organism: Novosphingobium piscinae. Proteins placed by automatic annotation (unreviewed entries).

Sub-pathway: L-homocysteine from S-adenosyl-L-homocysteine
Step 1 of 1: adenosylhomocysteinase (EC 3.13.2.1). Genes: ahcY (H7F53_15960, A0A7X1KRD8)
  S-adenosyl-L-homocysteine + H2O = L-homocysteine + adenosine [RHEA:21708]

Pathway: L-homocysteine biosynthesis (amino-acid biosynthesis) in Novosphingobium piscinae.
